Reactions with no subsystem in Solirubrum puertoriconensis MC1A
Subsystem of EMBL GEMs Solirubrum puertoriconensis MC1A, a genome-scale metabolic model of Solirubrum puertoriconensis MC1A. It holds 12 reactions and 7 genes.

1. Cystathionine b synthase (CYSTS_2)
   L-Homocysteine + L-Serine → H2O + L Cystathionine  (cytosol)

2. Cystathionine g lyase (CYSTGL_1)
   H2O + L Cystathionine → 2-Oxobutanoate + L-Cysteine + Ammonium  (cytosol)
   Genes: WP_059072346.1

3. Biomass reaction (Growth)
   0.000215957 10-Formyltetrahydrofolate + 0.497466 L-Alanine + 0.000215957 S-Adenosyl-L-methionine + 0.286451 L-Arginine + 0.233442 L-Asparagine + 0.233442 L-Aspartate + 52.4155 ATP + 0.00504062 Calcium + 0.00504062 Chloride + 0.000557809 CoA + 9.68419e-05 Co2+ + 0.129292 CTP + 0.000686609 Cu2+ + 0.0886878 L-Cysteine + 0.0253397 DATP + 0.0261638 DCTP + 0.0261638 DGTP + 0.0253397 DTTP + 0.000215957 FAD + 0.00650293 Fe2+ + 0.00756142 Fe3+ + 0.254849 L-Glutamine + 0.254849 L-Glutamate + 0.59329 Glycine + 0.208303 GTP + 47.0666 H2O + 0.0917461 L-Histidine + 0.281354 L-Isoleucine + 0.189029 Potassium + 0.436303 L-Leucine + 0.332324 L-Lysine + 0.148832 L-Methionine + 0.00840103 Magnesium + 0.000215957 5,10-Methylenetetrahydrofolate + 0.000669178 Mn2+ + 9.68419e-05 Menaquinol 8 + 0.00177318 NAD+ + 0.000432883 NADP+ + 0.179414 L-Phenylalanine + 0.214074 L-Proline + 0.000215957 Pyridoxal 5'-phosphate + 0.000215957 Riboflavin + 0.208977 L-Serine + 0.004201 Sulfate + 0.000215957 5,6,7,8-Tetrahydrofolate + 0.000215957 Thiamine diphosphate + 0.245675 L-Threonine + 0.0550478 L-Tryptophan + 0.133541 L-Tyrosine + 0.0968419 Undecaprenyl-diphospho-N-acetylmuramoyl-(N-acetylglucosamine)-L-ala-D-glu-meso-2,6-diaminopimeloyl-D-ala-D-ala + 0.139553 UTP + 0.409798 L-Valine + 0.000330231 Zinc → 52.2462 ADP + 52.2462 H+ + 52.242 Phosphate + 0.749462 Diphosphate  (cytosol)

4. 3 hydroxyacyl CoA dehydratase  3 hydroxydodecanoyl CoA (ECOAH5_2)
   (S)-3-Hydroxydodecanoyl-CoA ⇌ H2O + Trans Dodec 2 enoyl CoA  (cytosol)

5. NAD(P)H-flavin oxidoreductase (FLDO), EC 1.5.1.39
   Reduced FMN + NADP+ → FMN + H+ + NADPH  (cytosol)
   Genes: WP_059068428.1

6. Carboxylic acid dissociation (H2CO3D2)
   H+ + Bicarbonate ⇌ Carbonic acid  (cytosol)

7. 3 hydroxyacyl CoA dehydrogenase  acetoacetyl CoA (HACD1_2)
   Acetoacetyl-CoA + H+ + NADH ⇌ NAD+ + S 3 Hydroxybutyryl CoA  (cytosol)
   Genes: WP_059071349.1 or WP_059072002.1

8. 3 hydroxyacyl CoA dehydratase  3 hydroxybutanoyl CoA (ECOAH1_2)
   S 3 Hydroxybutyryl CoA ⇌ Crotonoyl-CoA + H2O  (cytosol)

9. IMP cyclohydrolase (ICH), EC 3.5.4.10
   5-Formamido-1-(5-phospho-D-ribosyl)imidazole-4-carboxamide → H2O + IMP  (cytosol)
   Genes: WP_059067073.1

10. Methylmalonate semialdehyde dehydrogenase (MMSAD1_1)
   CoA + NAD+ + 2R 2 Methyl 3 oxopropanoate → CO2 + NADH + Propanoyl-CoA  (cytosol)

11. Phosphoglycerate kinase (PGK_1)
   3-Phospho-D-glyceroyl phosphate + ADP ⇌ 3-Phospho-D-glycerate + ATP  (cytosol)
   Genes: WP_059068245.1

12. Phosphoglycerate mutase (PGM_1), EC 5.4.2.12
   3-Phospho-D-glycerate ⇌ D-Glycerate 2-phosphate  (cytosol)
   Genes: WP_059071582.1